DTMP biosynthesis via salvage pathway in Vreelandella subterranea

Class: Pyrimidine metabolism. Proteins placed by automatic annotation (unreviewed entries).

Sub-pathway: dTMP from thymine
Step 1 of 2: thymidine phosphorylase (EC 2.4.2.4); pyrimidine-nucleoside phosphorylase (EC 2.4.2.2). Genes: deoA (SAMN04487958_104235, A0A1H9T7Q6)
  thymidine + phosphate = 2-deoxy-alpha-D-ribose 1-phosphate + thymine [RHEA:16037]
